Target: Ywhah
Organism: Rattus norvegicus (translated from human by orthology)
Evidence: text mining, prediction, high-throughput screens or automatic expansion of pathway diagrams; not curated as such by hand
Identifier: P68511
Protein name: 14-3-3 protein eta

Text-mined or predicted regulation:
Phosphorylation at Ser64 by Prkaca [PhosphoNetworks]
Phosphorylation at Tyr117 by A0A8J8XNH3 [PhosphoNetworks]